LPS lipid A biosynthesis in Chitinivorax tropicus

Class: Bacterial outer membrane biogenesis. Proteins placed by automatic annotation (unreviewed entries).

Member: glucosamine-1-phosphate N-acetyltransferase (EC 2.3.1.157); UDP-N-acetylglucosamine diphosphorylase (EC 2.7.7.23). Genes: glmU (HNQ59_001358, A0A840MPG6)
  alpha-D-glucosamine 1-phosphate + acetyl-CoA = N-acetyl-alpha-D-glucosamine 1-phosphate + CoA + H(+) [RHEA:13725]
  N-acetyl-alpha-D-glucosamine 1-phosphate + UTP + H(+) = UDP-N-acetyl-alpha-D-glucosamine + diphosphate [RHEA:13509]
Member: UDP-3-O-(3-hydroxymyristoyl)glucosamine N-acyltransferase (EC 2.3.1.191). Genes: lpxD (HNQ59_002860, A0A840MLP1)
  a UDP-3-O-[(3R)-3-hydroxyacyl]-alpha-D-glucosamine + a (3R)-hydroxyacyl-[ACP] = a UDP-2-N,3-O-bis[(3R)-3-hydroxyacyl]-alpha-D-glucosamine + holo-[ACP] + H(+) [RHEA:53836]
Member: lipid-A-disaccharide synthase (EC 2.4.1.182). Genes: lpxB (HNQ59_002857, A0A840MQ33)
  a lipid X + a UDP-2-N,3-O-bis[(3R)-3-hydroxyacyl]-alpha-D-glucosamine = a lipid A disaccharide + UDP + H(+) [RHEA:67828]
